Lysinibacillus sp. MHQ-1
========================

Carbohydrate-active enzymes of this genome, by CAZy family (locus or protein name [GenBank protein]).
Taxonomy ID: 2991711
Lineage: cellular organisms; Bacteria; Bacillati; Bacillota; Bacilli; Caryophanales; Bacillaceae; Lysinibacillus; unclassified Lysinibacillus
Glycoside Hydrolases (GH) in 18 proteins; GlycosylTransferases (GT) in 19 proteins; Carbohydrate Esterases (CE) in 11 proteins; Carbohydrate-Binding Modules (CBM) in 7 proteins

GH3
  OL548_18855 (fragment) [UZM97266.1]
  OL548_18860 (fragment) [UZN01027.1]
GH5
  OL548_14605 (fragment) [UZN00631.1]
GH13
  OL548_10090 (fragment) [UZN00156.1]
  OL548_10085 (fragment) [UZN00155.1]
GH18
  OL548_31820 (fragment) [UZM98819.1]
GH73
  OL548_20015 (fragment) [UZM97447.1]
  OL548_17775 (fragment) [UZM97110.1]
  OL548_17780 (fragment) [UZM97111.1]
  OL548_09250 (fragment) [UZN00042.1]
  OL548_22000 [UZM97720.1]
  OL548_09535 (fragment) [UZN00089.1]
GH126
  OL548_27360 (fragment) [UZM98373.1]
  OL548_27365 (fragment) [UZM98374.1]
GH170
  OL548_28420 (fragment) [UZN01141.1]
  OL548_28415 (fragment) [UZN01140.1]
  OL548_28430 (fragment) [UZM98482.1]
  OL548_28425 (fragment) [UZN01142.1]
GT1
  OL548_21600 (fragment) [UZM97662.1]
GT2
  OL548_05940 (fragment) [UZM99650.1]
  OL548_32985 (fragment) [UZM98968.1]
GT4
  OL548_32035 (fragment) [UZM98847.1]
  OL548_13075 (fragment) [UZN00439.1]
  OL548_25820 (fragment) [UZM98164.1]
  OL548_32030 (fragment) [UZN01176.1]
  OL548_25825 (fragment) [UZM98165.1]
  OL548_13070 (fragment) [UZN00438.1]
  OL548_32025 (fragment) [UZM98846.1]
GT26
  OL548_09240 [UZN00923.1]
GT51
  OL548_08660 (fragment) [UZM99978.1]
  OL548_31470 (fragment) [UZM98791.1]
  OL548_08655 (fragment) [UZM99977.1]
  OL548_16095 (fragment) [UZN00811.1]
  OL548_16100 (fragment) [UZN00812.1]
  OL548_31465 (fragment) [UZM98790.1]
GTnc
  OL548_09785 (fragment) [UZN00113.1]
  OL548_08060 (fragment) [UZM99914.1]
CE4
  OL548_02885 (fragment) [UZM99351.1]
  OL548_21220 (fragment) [UZN01048.1]
  OL548_21215 (fragment) [UZN01047.1]
  OL548_07820 (fragment) [UZM99884.1]
  OL548_31845 (fragment) [UZM98823.1]
CE9
  OL548_18270 (fragment) [UZM97184.1]
  OL548_10395 (fragment) [UZN00177.1]
  OL548_18265 (fragment) [UZM97183.1]
  OL548_18260 (fragment) [UZM97182.1]
  OL548_28485 (NagA) (fragment) [UZM98489.1]
  OL548_10405 (NagA) (fragment) [UZN00179.1]
CBM50
  OL548_00510 [UZM99093.1]
  OL548_07495 [UZM99842.1]
  OL548_14140 (fragment) [UZN00561.1]
  OL548_04970 [UZM99586.1]
  OL548_09615 [UZN00098.1]
  OL548_17770 [UZM97109.1]
CBM50+CBM50
  OL548_04855 [UZM99572.1]